Pedobacter_sp__Leaf194_SEED_model (roschlec/phdproject): Retinol metabolism
Organism: Pedobacter sp. Leaf194
4 reactions and 2 genes.
The model file names no subsystems; reactions are grouped by the subsystem or pathway that their identifiers have in BiGG, VMH, KEGG or MetaCyc, so a group may be only a fragment of its pathway.

1. Palmitoyl-CoA:retinol O-acyltransferase (rxn01701_c0), EC 2.3.1.76
   Palmitoyl-CoA + Retinol ⇌ CoA + Retinol palmitate  (cytosol_0)
   Genes: fig|1736297.5.peg.3573

2. Acyl-CoA:retinol O-acyltransferase (rxn06160_c0), EC 2.3.1.76
   Retinol + Acyl-CoA ⇌ CoA + H+ + Retinyl ester  (cytosol_0)
   Genes: fig|1736297.5.peg.3573

3. Retinol:NAD+ oxidoreductase (rxn01530_c0), EC 1.1.1.1, 1.1.1.105
   NAD + Retinol ⇌ NADH + H+ + Retinal  (cytosol_0)
   Genes: fig|1736297.5.peg.2010

4. Palmitoyl-CoA:retinol O-acyltransferase (rxn11892_c0), EC 2.3.1.76
   Palmitoyl-CoA + 11-cis-Retinol ⇌ CoA + 11-cis-Retinyl palmitate  (cytosol_0)
   Genes: fig|1736297.5.peg.3573

Genes: fig|1736297.5.peg.3573, fig|1736297.5.peg.2010